Organism: Bacteroides faecium. Proteins placed by automatic annotation (unreviewed entries).

Sub-pathway: protein N(6)-(lipoyl)lysine from octanoyl-[acyl-carrier-protein]
Step 1 of 2: lipoyl(octanoyl) transferase (EC 2.3.1.181). Genes: lipB (BacF7301_17085, A0A6H0KQU5)
  octanoyl-[ACP] + L-lysyl-[protein] = N(6)-octanoyl-L-lysyl-[protein] + holo-[ACP] + H(+) [RHEA:17665]
Step 2 of 2: lipoyl synthase (EC 2.8.1.8). Genes: lipA (BacF7301_10785, A0A6H0KMT8)
  [[Fe-S] cluster scaffold protein carrying a second [4Fe-4S](2+) cluster] + N(6)-octanoyl-L-lysyl-[protein] + 2 oxidized [2Fe-2S]-[ferredoxin] + 2 S-adenosyl-L-methionine + 4 H(+) = [[Fe-S] cluster scaffold protein] + N(6)-[(R)-dihydrolipoyl]-L-lysyl-[protein] + 4 Fe(3+) + 2 hydrogen sulfide + 2 5'-deoxyadenosine + 2 L-methionine + 2 reduced [2Fe-2S]-[ferredoxin] [RHEA:16585]

Pathway: protein lipoylation via endogenous pathway (protein modification) in Bacteroides faecium.
